A KEGG organism pathway
Organism: Caulobacter sp. K31 (Prokaryotes > Bacteria > Alphaproteobacteria > Caulobacter)
Projected from a reference pathway through KEGG orthologs, so not all of it need apply to this organism.

[Reaction sequence 1]
Step 1: Propanoyl-CoA => (S)-Methylmalonyl-CoA. ATP + Propanoyl-CoA + HCO3- <=> ADP + Orthophosphate + (S)-Methylmalonyl-CoA (R01859, EC 6.4.1.3). Catalysed by propionyl-CoA carboxylase alpha subunit: Caul_3163, Caul_3000; propionyl-CoA carboxylase beta subunit: Caul_2999, Caul_1705.
Step 2: (S)-Methylmalonyl-CoA <=> (R)-Methylmalonyl-CoA. (R)-Methylmalonyl-CoA <=> (S)-Methylmalonyl-CoA (R02765, EC 5.1.99.1). Catalysed by methylmalonyl-CoA/ethylmalonyl-CoA epimerase: Caul_2814.
Step 3: (R)-Methylmalonyl-CoA <=> Succinyl-CoA (R00833, EC 5.4.99.2). Catalysed by methylmalonyl-CoA mutase: Caul_3630, Caul_3629.

[Further reactions]
* Propenoyl-CoA <=> 3-Hydroxypropionyl-CoA. 3-Hydroxypropionyl-CoA <=> Propenoyl-CoA + H2O (R03045, EC 4.2.1.17). Catalysed by 3-hydroxyacyl-CoA dehydrogenase / enoyl-CoA hydratase / 3-hydroxybutyryl-CoA epimerase: Caul_0125.
* 3-Oxopropanoate => Acetyl-CoA. 3-Oxopropanoate + CoA + NAD+ <=> Acetyl-CoA + CO2 + NADH + H+ (R00705, EC 1.2.1.18, 1.2.1.27). Catalysed by malonate-semialdehyde dehydrogenase (acetylating) / methylmalonate-semialdehyde dehydrogenase: Caul_1409.
* 3-Oxopropanoate => Acetyl-CoA. 3-Oxopropanoate + CoA + NADP+ <=> Acetyl-CoA + CO2 + NADPH + H+ (R00706, EC 1.2.1.18). Catalysed by malonate-semialdehyde dehydrogenase (acetylating) / methylmalonate-semialdehyde dehydrogenase: Caul_1409.
* Propanoyl-CoA <=> Propionyladenylate. Propionyladenylate + CoA <=> AMP + Propanoyl-CoA (R00926, EC 6.2.1.1). Catalysed by acetyl-CoA synthetase: Caul_0111.
* Propionyladenylate <=> Propanoate. ATP + Propanoate <=> Diphosphate + Propionyladenylate (R01354, EC 6.2.1.1). Catalysed by acetyl-CoA synthetase: Caul_0111.
* Thiamin diphosphate + 2-Oxobutanoate => 2-(alpha-Hydroxypropyl)thiamine diphosphate. 2-Oxobutanoate + Thiamin diphosphate <=> 2-(alpha-Hydroxypropyl)thiamine diphosphate + CO2 (R10996, EC 1.2.4.4). Catalysed by 2-oxoisovalerate dehydrogenase E1 component subunit alpha: Caul_1870; 2-oxoisovalerate dehydrogenase E1 component subunit beta: Caul_1871; 2-oxoisovalerate dehydrogenase E1 component: Caul_0587, Caul_0582.
* 2-(alpha-Hydroxypropyl)thiamine diphosphate + Enzyme N6-(lipoyl)lysine <=> Enzyme N6-(S-propyldihydrolipoyl)lysine + Thiamin diphosphate (R10997, EC 1.2.4.4). Catalysed by 2-oxoisovalerate dehydrogenase E1 component subunit alpha: Caul_1870; 2-oxoisovalerate dehydrogenase E1 component subunit beta: Caul_1871; 2-oxoisovalerate dehydrogenase E1 component: Caul_0587, Caul_0582.
* Enzyme N6-(S-propyldihydrolipoyl)lysine => Enzyme N6-(dihydrolipoyl)lysine + Propanoyl-CoA. Propanoyl-CoA + Enzyme N6-(dihydrolipoyl)lysine <=> CoA + Enzyme N6-(S-propyldihydrolipoyl)lysine (R10998, EC 2.3.1.168). Catalysed by 2-oxoisovalerate dehydrogenase E2 component (dihydrolipoyl transacylase): Caul_1872.
* Enzyme N6-(dihydrolipoyl)lysine => Enzyme N6-(lipoyl)lysine. Enzyme N6-(dihydrolipoyl)lysine + NAD+ <=> Enzyme N6-(lipoyl)lysine + NADH + H+ (R07618, EC 1.8.1.4). Catalysed by dihydrolipoyl dehydrogenase: Caul_0235, Caul_2755, Caul_1873.
* Propanoate <=> Propanoyl phosphate. ATP + Propanoate <=> ADP + Propanoyl phosphate (R01353, EC 2.7.2.1). Catalysed by acetate kinase: Caul_1954.
* 3-Oxopropanoate <=> beta-Alanine. L-Alanine + 3-Oxopropanoate <=> Pyruvate + beta-Alanine (R00907, EC 2.6.1.18). Catalysed by beta-alanine--pyruvate transaminase: Caul_3957.
* Acetyl-CoA => Malonyl-CoA. ATP + Acetyl-CoA + HCO3- <=> ADP + Orthophosphate + Malonyl-CoA (R00742, EC 6.4.1.2). Catalysed by acetyl-CoA carboxylase, biotin carboxylase subunit: Caul_2564; acetyl-CoA carboxylase carboxyl transferase subunit alpha: Caul_0734; acetyl-CoA carboxylase carboxyl transferase subunit beta: Caul_4978; acetyl-CoA carboxylase biotin carboxyl carrier protein: Caul_2565.
* (S)-Methylmalonate semialdehyde => Propanoyl-CoA. (S)-Methylmalonate semialdehyde + CoA + NAD+ <=> Propanoyl-CoA + CO2 + NADH + H+ (R00935, EC 1.2.1.27). Catalysed by malonate-semialdehyde dehydrogenase (acetylating) / methylmalonate-semialdehyde dehydrogenase: Caul_1409.
* Succinate <=> Succinyl-CoA. ATP + Succinate + CoA <=> ADP + Orthophosphate + Succinyl-CoA (R00405, EC 6.2.1.5). Catalysed by succinyl-CoA synthetase alpha subunit: Caul_0230; succinyl-CoA synthetase beta subunit: Caul_0229.
* Glycerone phosphate => Methylglyoxal. Glycerone phosphate <=> Methylglyoxal + Orthophosphate (R01016, EC 4.2.3.3). Catalysed by methylglyoxal synthase: Caul_1248.

The pathway described above: Propanoate metabolism - Caulobacter sp. K31
KEGG pathway cak00640
Class: Metabolism > Carbohydrate metabolism

[Modules complete in this genome]
* Propanoyl-CoA metabolism, propanoyl-CoA => succinyl-CoA (M00741)
